L-glutamate biosynthesis via GLT pathway in Plasmodium ovale wallikeri

Class: Amino-acid biosynthesis. Proteins placed by automatic annotation (unreviewed entries).

Sub-pathway: L-glutamate from 2-oxoglutarate and L-glutamine (NAD(+) route)
Step 1 of 1: glutamate synthase (NADH) (EC 1.4.1.14). Genes: POVWA1_050960 (A0A1A8ZM70)
  2 L-glutamate + NAD(+) = L-glutamine + 2-oxoglutarate + NADH + H(+) [RHEA:13753]
